anthocyanin biosynthesis

Organism: Sorghum bicolor
Source: SorghumBicolorCyc table of 20230103 (computationally predicted pathway/genome database)

Reaction steps:
1. a (2R,3S,4S)-leucoanthocyanidin + 2-oxoglutarate + dioxygen => a (4S)- 2,3-dehydroflavan-3,4-diol + succinate + CO2 + H2O (EC 1.14.20.4; RXN-18348)
   enzyme: anthocyanidin synthase, encoded by Sobic.003G345100, Sobic.009G028200, Sobic.005G072400, Sobic.008G002600, Sobic.004G000700, Sobic.002G133150
2. a (4S)- 2,3-dehydroflavan-3,4-diol + H+ => an anthocyanidin with a 3-hydroxy group + H2O (RXN-18349; spontaneous)
3. UDP-α-D-glucose + an anthocyanidin with a 3-hydroxy group => an anthocyanidin-3-O-β-D-glucoside + UDP + H+ (EC 2.4.1.115; 2.4.1.115-RXN)
   enzyme: anthocyanidin 3-O-glucosyltransferase, encoded by Sobic.010G070200, Sobic.005G033801, Sobic.005G033900, Sobic.008G035600, Sobic.002G311601, Sobic.002G369600, Sobic.002G070500

Genes (13): Sobic.003G345100, Sobic.009G028200, Sobic.005G072400, Sobic.008G002600, Sobic.004G000700, Sobic.002G133150, Sobic.010G070200, Sobic.005G033801, Sobic.005G033900, Sobic.008G035600, Sobic.002G311601, Sobic.002G369600, Sobic.002G070500

Identifier: PWY-5125
Synonyms: cyanidin 3-O-glucoside biosynthesis
Pathway class: Anthocyanin Biosynthesis
Linked pathways: leucopelargonidin and leucocyanidin biosynthesis; (2R,3S,4S)-leucopelargonidin -> leucopelargonidin and leucocyanidin biosynthesis; (2R,3S,4S)-leucocyanidin -> leucopelargonidin and leucocyanidin biosynthesis
Evidence in the reference record: experimental
References: PMID 11130659, 14561507, 16084717, 15282635, 12828368, 11960739, 11820759, 14552794, 16106293, 11796114, 16494872, 10074715, 11316805, 12240335, 15647808, 15807784, 8819318, 11743081, 3970546, 16464150, 15882656, 12586894, 10938372, 14675436, 11117881, 12789508, 15860424

Summary (from the reference record of this pathway):
General background: Anthocyanins are water-soluble, secondary plant products that constitute a major subgroup (about 15 to 20%) of flavonoids. Almost all vascular plants possess basic anthocyanins such as pelargonidin-3-O-glucoside and cyaniding-3-O-glucoside (this pathway) responsible for the red to magenta coloration of flowers and fruits and delphinidin-3-O-glucoside (anthocyanin biosynthesis (delphinidin 3-O-glucoside)) introducing blue tones to the floral organs of plants [PMID 11130659]. Anthocyanins play important roles as pigments of flowers and fruits in numerous plants across the plant kingdom to attract insects for pollination and act as protectants against UV-B irradiation [PMID 14561507]. They also exhibit anti-oxidant activities and therefore may serve as potential anticancer [PMID 16084717] and anti-arteriosclerosis compounds in human health [PMID 15282635] [PMID 12828368] [PMID 11960739]. Anthocyanines constitute biological active metabolites that also modulate inter-species relationships being intimately connected with the co-existence of plants with, e.g. insects, mammals, and birds [PMID 11820759]. About the pathway: Enzymes: The crucial step in this pathway is the oxidation of leucoanthocyanidins to generate respective cyanidins. Despite of intensive research over the last years (e.g. [PMID 14552794] [PMID 16106293]) this enzymatic step is still not completely understood and requires further study. Anthocyanidin synthase (ANS), a 2-oxoglutarate iron-dependent oxygenase, catalyzes the penultimate step in the biosynthesis of the anthocyanin class of flavonoids [PMID 11796114]. Anthocyanidin synthase catalyzes the in vitro conversion of leucoanthocyanidins to dihydroflavonol and flavonol intermediates (cis- and trans-isoforms) and to a minor degree anthocyanidins. In addition, (+)-catechin was found to be accepted by the ANS forming a 4,4-dimer of the oxidized (+)-catechin [PMID 16494872]. The formation of colored anthocyanidins such as pelargonidin and cyanidin from colorless leucoanthocyanidins (leucopelargonidin, leucocyanidin) was detected by the ANS-catalyzed reaction in the presence of ferrous ion, 2-oxoglutarate and ascorbate, being followed by acidification with HCI [PMID 10074715]. It has been shown that recombinant ANSs from several model plant species, snapdragon, petunia, torenia, and maize, catalyze the formation of anthocyanidins in vitro through a 2-oxoglutarate-dependent oxidation of corresponding leucoanthocyanidins [PMID 11316805]. Assuming that the site of initial oxidation is the same for anthocyanidin and dihydroflavonol formation, evidence is presented for initial oxidation at the C-3 position of the flavonoid C-ring and for two bifurcating steps during catalysis by anthocyanidin synthase [PMID 12240335]. It is assumed that the anthocyanidin synthase proceeds via stereospecific hydroxylation at the C-3 atom of the leucocyanidins which furthermore spontaneously dehydrate and finally form stable isomers, i.e. anthocyanidin pseudobase (3-flaven-2,3-diol). The other enzyme of the pathway, UDPG: flavonoid 3-O-glucosyltransferase (3-UGT) is considered as a final enzyme necessary for producing the earliest stable anthocyanin molecules in plant cells. Glucosylation is one of the most prominent modifications of compounds involved in plant secondary metabolism and often represents final steps within a pathway [PMID 15647808]. Flavonoid 3-O-glucosyltransferases catalyzing red to magenta colored anthocyanins have been identified in many plant genera such as Arabidopsis [PMID 15807784] and Gentiana [PMID 8819318]. Regulation: The flavonoid biosynthetic pathway belongs to one of the most intensely studied areas of plant secondary metabolism [PMID 11743081] and provides probably the best-investigated regulatory system in plants [PMID 15860424]. It has long been suggested that enzymes involved in the phenylpropanoid and flavonoid pathweay form multienzyme complexes that channel substrates towards required metabolic routes and entail a complex regulation [PMID 3970546]. Anthocyanin and proanthocyanin biosynthesis is basically regulated by transcription factors with MYB or helix-loop-helix (HLH) domains and a WD40 protein. Those proteins are able to mutually interact in response to the demand of the plant resulting in the activation of corresponding structural pigmentation genes [PMID 16464150] [PMID 15882656] [PMID 12586894]. Little is known so far what regulates the regulators, but light and plant hormones have been established to be central to the expression of anthocyanin biosynthetic genes [PMID 16464150]. Transport: Anthocyanins are known to be accumulated in vacuoles where the acidic environment finally causes the alteration from colorless to colored pigments. A growing body of evidence specifies that flavonoid synthesis takes place in the cytoplasm indicating that a transport step is involved in the overall biosynthesis scheme [PMID 16464150]. Genes encoding glutathione S-transferases (GST's) linked to the sequestration of anthocyanins into the tonoplast have been found in Petunia (AN9) [PMID 10938372], carnation [PMID 12789508] and Arabidopsis (TT19) [PMID 14675436]. Besides transporters that bind to certain anthocyanins and carry them to the vacuole special intravacuolar bodies, i.e. anthocyanic vacuolar inclusions (AVIs) have been found to be involved in the transport and/or accumulation of anthocyanins. They appear to serve as anthocyanin traps concentrating the pigments (preferentially anthocyanidin 3,5-diglycosides) to a proteinaceous matrix [PMID 11117881].
